Organism: Brevundimonas mediterranea. Proteins placed by automatic annotation (unreviewed entries).

Member: 3-hydroxyacyl-CoA dehydrogenase (EC 1.1.1.35). Genes: fadB (BREV_BREV_00281, A0A7Z8Y4J1), fadJ (BREV_BREV_02316, A0A7Z8Y4R3)
  a (3S)-3-hydroxyacyl-CoA + NAD(+) = a 3-oxoacyl-CoA + NADH + H(+) [RHEA:22432]

Pathway: fatty acid beta-oxidation (lipid metabolism) in Brevundimonas mediterranea.
